A KEGG organism pathway
Organism: Erwinia pyri (Prokaryotes > Bacteria > Enterobacteria > Erwinia)
Genes are placed on KEGG's reference pathway by orthology. The organism may not use every step.

Reaction sequence 1:
1. 5-Phospho-alpha-D-ribose 1-diphosphate <=> 1-(5-Phospho-D-ribosyl)-ATP. 1-(5-Phospho-D-ribosyl)-ATP + Diphosphate <=> ATP + 5-Phospho-alpha-D-ribose 1-diphosphate (R01071, EC 2.4.2.17). Catalysed by ATP phosphoribosyltransferase: hisG (Q3V30_07510).
2. 1-(5-Phospho-D-ribosyl)-ATP => Phosphoribosyl-AMP. 1-(5-Phospho-D-ribosyl)-ATP + H2O <=> Phosphoribosyl-AMP + Diphosphate (R04035, EC 3.6.1.31). Catalysed by phosphoribosyl-AMP cyclohydrolase / phosphoribosyl-ATP pyrophosphohydrolase: hisIE (Q3V30_07475).
3. Phosphoribosyl-AMP => 5-(5-Phospho-D-ribosylaminoformimino)-1-(5-phosphoribosyl)-imidazole-4-carboxamide. Phosphoribosyl-AMP + H2O <=> 5-(5-Phospho-D-ribosylaminoformimino)-1-(5-phosphoribosyl)-imidazole-4-carboxamide (R04037, EC 3.5.4.19). Catalysed by phosphoribosyl-AMP cyclohydrolase / phosphoribosyl-ATP pyrophosphohydrolase: hisIE.
4. 5-(5-Phospho-D-ribosylaminoformimino)-1-(5-phosphoribosyl)-imidazole-4-carboxamide <=> N-(5'-Phospho-D-1'-ribulosylformimino)-5-amino-1-(5''-phospho-D-ribosyl)-4-imidazolecarboxamide (R04640, EC 5.3.1.16). Catalysed by phosphoribosylformimino-5-aminoimidazole carboxamide ribotide isomerase: hisA (Q3V30_07485).
5. N-(5'-Phospho-D-1'-ribulosylformimino)-5-amino-1-(5''-phospho-D-ribosyl)-4-imidazolecarboxamide => D-erythro-1-(Imidazol-4-yl)glycerol 3-phosphate. N-(5'-Phospho-D-1'-ribulosylformimino)-5-amino-1-(5''-phospho-D-ribosyl)-4-imidazolecarboxamide + L-Glutamine <=> D-erythro-1-(Imidazol-4-yl)glycerol 3-phosphate + 1-(5'-Phosphoribosyl)-5-amino-4-imidazolecarboxamide + L-Glutamate (R04558, EC 4.3.2.10). Catalysed by imidazole glycerol-phosphate synthase subunit HisF: hisF (Q3V30_07480); imidazole glycerol-phosphate synthase subunit HisH: hisH (Q3V30_07490).
6. D-erythro-1-(Imidazol-4-yl)glycerol 3-phosphate => 3-(Imidazol-4-yl)-2-oxopropyl phosphate. D-erythro-1-(Imidazol-4-yl)glycerol 3-phosphate <=> 3-(Imidazol-4-yl)-2-oxopropyl phosphate + H2O (R03457, EC 4.2.1.19). Catalysed by imidazoleglycerol-phosphate dehydratase / histidinol-phosphatase: hisB (Q3V30_07495).
7. 3-(Imidazol-4-yl)-2-oxopropyl phosphate <=> L-Histidinol phosphate. L-Histidinol phosphate + 2-Oxoglutarate <=> 3-(Imidazol-4-yl)-2-oxopropyl phosphate + L-Glutamate (R03243, EC 2.6.1.9). Catalysed by histidinol-phosphate aminotransferase: hisC (Q3V30_07500).
8. L-Histidinol phosphate => L-Histidinol. L-Histidinol phosphate + H2O <=> L-Histidinol + Orthophosphate (R03013, EC 3.1.3.15). Catalysed by imidazoleglycerol-phosphate dehydratase / histidinol-phosphatase: hisB; histidinol-phosphatase: Q3V30_14295.
9. L-Histidinol => L-Histidinal. L-Histidinol + NAD+ <=> L-Histidinal + NADH + H+ (R03012, EC 1.1.1.23). Catalysed by histidinol dehydrogenase: hisD (Q3V30_07505).
10. L-Histidinal => L-Histidine. L-Histidinal + H2O + NAD+ <=> L-Histidine + NADH + H+ (R01163, EC 1.1.1.23). Catalysed by histidinol dehydrogenase: hisD.

Reaction sequence 2:
1. L-Histidine => Urocanate. L-Histidine <=> Urocanate + Ammonia (R01168, EC 4.3.1.3). Catalysed by histidine ammonia-lyase: hutH (Q3V30_14480).
2. Urocanate => 4-Imidazolone-5-propanoate. 4-Imidazolone-5-propanoate <=> Urocanate + H2O (R02914, EC 4.2.1.49). Catalysed by urocanate hydratase: Q3V30_14485.
3. 4-Imidazolone-5-propanoate => N-Formimino-L-glutamate. 4-Imidazolone-5-propanoate + H2O <=> N-Formimino-L-glutamate (R02288, EC 3.5.2.7). Catalysed by imidazolonepropionase: hutI (Q3V30_14460).
4. N-Formimino-L-glutamate => N-Formyl-L-glutamate. N-Formimino-L-glutamate + H2O <=> N-Formyl-L-glutamate + Ammonia (R02286, EC 3.5.3.13). Catalysed by formimidoylglutamate deiminase: Q3V30_14465.
5. N-Formyl-L-glutamate => L-Glutamate. N-Formyl-L-glutamate + H2O <=> Formate + L-Glutamate (R00525, EC 3.5.1.68). Catalysed by N-formylglutamate deformylase: hutG (Q3V30_14455).

Further reactions:
* L-Glutamate + L-Cysteine => gamma-L-Glutamyl-L-cysteine. ATP + L-Glutamate + L-Cysteine <=> ADP + Orthophosphate + gamma-L-Glutamyl-L-cysteine (R00894, EC 6.3.2.2). Catalysed by glutamate---cysteine ligase: gshA (Q3V30_05070).
* Imidazole-4-acetaldehyde => Imidazole-4-acetate. Imidazole-4-acetaldehyde + NAD+ + H2O <=> Imidazole-4-acetate + NADH + H+ (R04065, EC 1.2.1.3). Catalysed by aldehyde dehydrogenase (NAD+): Q3V30_08050.

The pathway described above: Histidine metabolism - Erwinia pyri
KEGG pathway epi00340
Class: Metabolism > Amino acid metabolism

Modules complete in this genome:
* Histidine biosynthesis, PRPP => histidine (M00026)
* Histidine degradation, histidine => N-formiminoglutamate => glutamate (M00045)
